# Mycolic acid biosynthesis - Cupriavidus basilensis
KEGG pathway cbw00074
Organism: Cupriavidus basilensis (Prokaryotes > Bacteria > Betaproteobacteria > Cupriavidus)
Genes are placed on KEGG's reference pathway by orthology. The organism may not use every step.
Class: Metabolism > Lipid metabolism

Mycolic acids are alpha-alkyl, beta-hydroxy long-chain fatty acids, which are essential components of the cell walls of mycobacteria and related bacteria such as Nocardia and Rhodococcus. The structures of mycolic acids are composed of a meromycolic chain and an alpha-branch. Functional groups and carbon chain lengths vary depending on the genus, species and strain levels of bacteria. Corynebacteria also synthesize mycolic acids, called corynomycolic acids, which are shorter and less modified than mycobacterial mycolic acids. In mycobacteria, the biosynthetic pathway starts with de novo synthesis and elongation of fatty acids by FAS I and FAS II, respectively. FAS II products undergo further elongation, desaturation and modification to produce meromycolic acids, while carboxylation of very-long-chain acyl-CoA further elongated by FAS I yields carboxyacyl-CoA (alpha-branch). Mycolic beta-ketoester formed by condensation of the activated meromycolic chain and the carboxylated acyl chain, upon reduction, leads to the mature mycolate, TMM (trehalose monomycolate). Mycolyltransferase (Ag85) then catalyzes the transfer of a mycolate from TMM to the cell wall arabinogalactan and to other TMMs to form mAGP and TDM (trehalose dimycolate), respectively.

## Reactions
  Malonyl-CoA + Acyl-carrier protein => Malonyl-[acyl-carrier protein]. Malonyl-CoA + Acyl-carrier protein <=> CoA + Malonyl-[acyl-carrier protein] (R01626, EC 2.3.1.39). Catalysed by [acyl-carrier-protein] S-malonyltransferase: RR42_m2863.
  Apo-[acyl-carrier protein] => Acyl-carrier protein. CoA + Apo-[acyl-carrier protein] <=> Adenosine 3',5'-bisphosphate + Acyl-carrier protein (R01625, EC 2.7.8.7). Catalysed by holo-[acyl-carrier protein] synthase: RR42_m2845.

## Other genes on the map
  RR42_m2150: Acyl carrier protein [K02078]
  RR42_m2861: Acyl carrier protein [K02078]
  RR42_s2183: Acyl carrier protein (ACP2) [K02078]
  RR42_s2184: Acyl carrier protein (ACP1) [K02078]
